sanguinarine and macarpine biosynthesis

Organism: Zea mays Tzi8
Source: MaizeGDB_E2P2_Tzi8 E2P2 pathway table (computationally predicted pathway/genome database)

Steps:
1. dioxygen + (S)-reticuline => H+ + hydrogen peroxide + (S)-scoulerine (EC 1.21.3.3; RETICULINE-OXIDASE-RXN)
   enzyme: reticuline oxidase, encoded by Zm00042ab130590, Zm00042ab178300, Zm00042ab178320, Zm00042ab343240, Zm00042ab435820
2. H+ + dioxygen + NADPH + (S)-scoulerine => 2 H2O + NADP+ + S-cheilanthifoline (EC 1.14.21.2; 1.14.21.2-RXN)
   no enzyme is linked to this step in the database
3. S-cheilanthifoline + dioxygen + NADPH + H+ => S-stylopine + 2 H2O + NADP+ (EC 1.14.21.1; 1.1.3.32-RXN)
   no enzyme is linked to this step in the database
4. S-adenosyl-L-methionine + S-stylopine => (S)-cis-N-methylstylopine + S-adenosyl-L-homocysteine (EC 2.1.1; RXN-8179)
   no enzyme is linked to this step in the database
5. (S)-cis-N-methylstylopine + dioxygen + NADPH => protopine + H2O + NADP+ (EC 1.14.13; RXN-8180)
   no enzyme is linked to this step in the database
6. protopine + dioxygen + NADPH + H+ => 6-hydroxyprotopine + H2O + NADP+ (EC 1.14.13.55; 1.14.13.55-RXN)
   no enzyme is linked to this step in the database
7. 6-hydroxyprotopine => dihydrosanguinarine (RXN-8181; spontaneous)
8. H+ + dioxygen + dihydrosanguinarine => hydrogen peroxide + sanguinarine (EC 1.5.3.12; 1.5.3.12-RXN)
   no enzyme is linked to this step in the database
9. sanguinarine + NAD(P)H => dihydrosanguinarine + NAD(P)+ (EC 1.3.1.107; RXN-9276)
   enzyme: sanguinarine reductase, encoded by Zm00042ab019870, Zm00042ab312490
10. dihydrosanguinarine + dioxygen + NADPH + H+ => 10-hydroxydihydrosanguinarine + H2O + NADP+ (EC 1.14.13.56; 1.14.13.56-RXN)
   no enzyme is linked to this step in the database
   follows step 7
11. S-adenosyl-L-methionine + 10-hydroxydihydrosanguinarine => H+ + S-adenosyl-L-homocysteine + dihydrochelirubine (EC 2.1.1.119; 2.1.1.119-RXN)
   no enzyme is linked to this step in the database
12. H+ + dihydrochelirubine + dioxygen => chelirubine + hydrogen peroxide (EC 1.5.3.12; RXN-9275)
   no enzyme is linked to this step in the database
13. chelirubine + NAD(P)H => dihydrochelirubine + NAD(P)+ (EC 1.3.1.107; RXN-15514)
   no enzyme is linked to this step in the database
14. H+ + dioxygen + NADPH + dihydrochelirubine => H2O + NADP+ + 12-hydroxydihydrochelirubine (EC 1.14.13.57; 1.14.13.57-RXN)
   no enzyme is linked to this step in the database
   follows step 11
15. S-adenosyl-L-methionine + 12-hydroxydihydrochelirubine => H+ + S-adenosyl-L-homocysteine + dihydromacarpine (EC 2.1.1.120; 2.1.1.120-RXN)
   no enzyme is linked to this step in the database
16. H+ + dihydromacarpine + dioxygen => macarpine + hydrogen peroxide (EC 1.5.3.12; RXN-8183)
   no enzyme is linked to this step in the database
17. (S)-scoulerine + NADPH + H+ + dioxygen => (S)-nandinine + NADP+ + 2 H2O (EC 1.14.21.12; RXN-15538)
   no enzyme is linked to this step in the database
   follows step 1

Genes (7): Zm00042ab130590, Zm00042ab178300, Zm00042ab178320, Zm00042ab343240, Zm00042ab435820, Zm00042ab019870, Zm00042ab312490

Identifier: PWY-5287
Pathway class: Isoquinoline and Benzylisoquinoline Alkaloid Biosynthesis
Evidence in the reference record: computational

Summary (from the reference record of this pathway):
Sanguinarine and macarpine belong to a subgroup of benzylisoquinoline alkaloids known as benzophenanthridines that are derived from (S)-reticuline via (S)-scoulerine. While several benzylisoquinoline-producing species are known to accumulate sanginarine, the best-studied organisms include Eschscholzia californica (California poppy), Papaver somniferum (opium poppy) and Sanguinaria canadensis, or (bloodroot), due to the red pigmentation of the roots of this plant as a result of sanguinarine accumulation. In cell suspension cultures of these plants, sanguinarine biosynthesis is inducible with the addition of fungal elicitors. Many of the enzymes involved in the sanguinarine/macarpine biosynthesic pathway were identified and characterized using elicited plant cell cultures. The toxicity of sanguinarine and related alkaloids suggests that they are involved in plant defense against herbivores and microbes. Sanguinarine also exhibits anti-cancer, anti-inflammatory, and anti-microbial effects that are useful to humans. It has been widely used in toothpastes and mouth washes due to its anti-microbial activity.
